Lelliottia_amnigena_S4_bc4__testmultiplegenomes_RAST_fbamodel_SEED_model (TheMEMOLab/SalmonMicrobialGenomeAtlas_SMGA): Reactions with no subsystem (part 4 of 4)
Organism: Lelliottia amnigena
377 reactions and 297 genes.

- H2O + 1,6-anhydrous-N-Acetylmuramyl-tripeptide <=> L-alanine-D-glutamate-meso-2,6-diaminoheptanedioate + 1,6-anhydrous-N-Acetylmuramate in the cytosol_0. anhydrous-N-Acetylmuramyl-tripeptide amidase, encoded by (Lelliottia_amnigena_S4_bc4__testmultiplegenomes.RAST.CDS.3780 or Lelliottia_amnigena_S4_bc4__testmultiplegenomes.RAST.CDS.3119) or (Lelliottia_amnigena_S4_bc4__testmultiplegenomes.RAST.CDS.2787 or Lelliottia_amnigena_S4_bc4__testmultiplegenomes.RAST.CDS.1419 or Lelliottia_amnigena_S4_bc4__testmultiplegenomes.RAST.CDS.1043 or Lelliottia_amnigena_S4_bc4__testmultiplegenomes.RAST.CDS.3780).
- H2O + ATP + 1,6-anhydrous-N-Acetylmuramate => ADP + MurNAc 6-phosphate in the cytosol_0. 1,6-anhydrous-N-Acetylmuramate kinase, encoded by Lelliottia_amnigena_S4_bc4__testmultiplegenomes.RAST.CDS.4260.
- H2O + 1,6-anhydrous-N-Acetylmuramyl-tetrapeptide <=> L-alanine-D-glutamate-meso-2,6-diaminoheptanedioate-D-alanine + 1,6-anhydrous-N-Acetylmuramate in the cytosol_0. anhydrous-N-Acetylmuramyl-tetrapeptide amidase, encoded by (Lelliottia_amnigena_S4_bc4__testmultiplegenomes.RAST.CDS.3119 or Lelliottia_amnigena_S4_bc4__testmultiplegenomes.RAST.CDS.3780) or (Lelliottia_amnigena_S4_bc4__testmultiplegenomes.RAST.CDS.2787 or Lelliottia_amnigena_S4_bc4__testmultiplegenomes.RAST.CDS.3780 or Lelliottia_amnigena_S4_bc4__testmultiplegenomes.RAST.CDS.1419 or Lelliottia_amnigena_S4_bc4__testmultiplegenomes.RAST.CDS.1043).
- ATP + UDP-MurNAc + L-alanine-D-glutamate-meso-2,6-diaminoheptanedioate-D-alanine => ADP + Phosphate + H+ + UDP-N-acetylmuramoyl-L-alanyl-D-gamma-glutamyl-meso-2,6-diaminopimelate-D-alanine in the cytosol_0. UDP-N-acetylmuramate:L-alanyl-gamma-D-glutamyl-meso-diaminopimelate-D-alanine ligase, encoded by Lelliottia_amnigena_S4_bc4__testmultiplegenomes.RAST.CDS.2857.
- ATP + 1,2-Diisohexadecanoyl-sn-glycerol => ADP + 1,2-diisohexadecanoyl-sn-glycerol 3-phosphate in the cytosol_0. isohexadecanoyl-Diacylglycerol kinase (EC 2.7.1.107), encoded by Lelliottia_amnigena_S4_bc4__testmultiplegenomes.RAST.CDS.2671.
- CTP + 1,2-diisohexadecanoyl-sn-glycerol 3-phosphate => PPi + H+ + CDP-1,2-diisohexadecanoylglycerol in the cytosol_0. isohexadecanoyl-phosphatidate cytidylyltransferase (EC 2.7.7.41), encoded by Lelliottia_amnigena_S4_bc4__testmultiplegenomes.RAST.CDS.3184.
- H2O + 2-Acyl-sn-glycero-3-phosphoglycerol tetradec-7-enoyl => H+ + Glycerophosphoglycerol + tetradecenoate in the cytosol_0. Lysophospholipase L2 (2-acylglycerophosphoglycerol, n-C14:1) (EC 3.1.1.5), encoded by Lelliottia_amnigena_S4_bc4__testmultiplegenomes.RAST.CDS.2182.
- ATP + 1,2-Diacyl-sn-glycerol dioctadecanoyl => ADP + 1,2-dioctadecanoyl-sn-glycerol 3-phosphate in the cytosol_0. diacylglycerol kinase (n-C18:0) (EC 2.7.1.107), encoded by Lelliottia_amnigena_S4_bc4__testmultiplegenomes.RAST.CDS.2671.
- CTP + 1,2-dioctadecanoyl-sn-glycerol 3-phosphate => PPi + H+ + CDP-1,2-dioctadecanoylglycerol in the cytosol_0. CDP-diacylglycerol synthetase (n-C18:0) (EC 2.7.7.41), encoded by Lelliottia_amnigena_S4_bc4__testmultiplegenomes.RAST.CDS.3184.
- H2O + CDP-1,2-dioctadecanoylglycerol => CMP + H+ + 1,2-dioctadecanoyl-sn-glycerol 3-phosphate in the cytosol_0. CDP-Diacylglycerol pyrophostatase (n-C18:0) (EC 3.6.1.26), encoded by Lelliottia_amnigena_S4_bc4__testmultiplegenomes.RAST.CDS.2271.
- NADH + H2O2 + H+ => 2 H2O + NAD in the cytosol_0. NADH:hydrogen-peroxide oxidoreductase (EC 1.11.1.1), encoded by Lelliottia_amnigena_S4_bc4__testmultiplegenomes.RAST.CDS.3551 or Lelliottia_amnigena_S4_bc4__testmultiplegenomes.RAST.CDS.3552.
- O2 + FMNH2 + butanesulfonate => H2O + FMN + H+ + Sulfite + Butanal in the cytosol_0. FMNH2-dependent monooxygenase (butanesulfonate) (EC 1.14.14.5), encoded by Lelliottia_amnigena_S4_bc4__testmultiplegenomes.RAST.CDS.3856.
- ATP + 1-Deoxy-D-xylulose => ADP + H+ + 1-deoxy-D-xylulose5-phosphate in the cytosol_0. 1-Deoxy-D-xylulose kinase (EC 2.7.1.-), encoded by Lelliottia_amnigena_S4_bc4__testmultiplegenomes.RAST.CDS.2567.
- H2O + 1,3-Bisphospho-D-glycerate => Phosphate + H+ + 3-Phosphoglycerate in the cytosol_0. 3-Phospho-D-glyceroyl phosphate phosphohydrolase (EC 3.6.1.7), encoded by Lelliottia_amnigena_S4_bc4__testmultiplegenomes.RAST.CDS.1335 or Lelliottia_amnigena_S4_bc4__testmultiplegenomes.RAST.CDS.3884.
- H2O + Arbutin-6P <=> D-glucose-6-phosphate + Quinol in the cytosol_0. Arbutin 6-phosphate glucohydrolase (EC 3.2.1.86), encoded by Lelliottia_amnigena_S4_bc4__testmultiplegenomes.RAST.CDS.837 or Lelliottia_amnigena_S4_bc4__testmultiplegenomes.RAST.CDS.2177 or Lelliottia_amnigena_S4_bc4__testmultiplegenomes.RAST.CDS.3722 or Lelliottia_amnigena_S4_bc4__testmultiplegenomes.RAST.CDS.2431 or Lelliottia_amnigena_S4_bc4__testmultiplegenomes.RAST.CDS.1077 or Lelliottia_amnigena_S4_bc4__testmultiplegenomes.RAST.CDS.1339 or Lelliottia_amnigena_S4_bc4__testmultiplegenomes.RAST.CDS.1487.
- 13-methyl-3-hydroxy-tetra-decanoyl-ACP <=> H2O + 13-methyl-trans-tetra-dec-2-enoyl-ACP in the cytosol_0. 13-methyl-3-hydroxy-tetra-decanoyl-ACP hydro-lyase (EC 4.2.1.0), encoded by Lelliottia_amnigena_S4_bc4__testmultiplegenomes.RAST.CDS.3869.
- NADH + H+ + 13-methyl-trans-tetra-dec-2-enoyl-ACP => NAD + 13-methyl-tetra-decanoyl-ACP in the cytosol_0. 13-methyl-trans-tetra-dec-2-enoyl-ACP:NAD+ oxidoreductase (A-specific) (EC 1.3.1.0), encoded by Lelliottia_amnigena_S4_bc4__testmultiplegenomes.RAST.CDS.194.
- H2O + Salicin-6P => D-glucose-6-phosphate + Saligenin in the cytosol_0. 6 phospho beta glucosidase, encoded by Lelliottia_amnigena_S4_bc4__testmultiplegenomes.RAST.CDS.837 or Lelliottia_amnigena_S4_bc4__testmultiplegenomes.RAST.CDS.2177 or Lelliottia_amnigena_S4_bc4__testmultiplegenomes.RAST.CDS.3722 or Lelliottia_amnigena_S4_bc4__testmultiplegenomes.RAST.CDS.2431 or Lelliottia_amnigena_S4_bc4__testmultiplegenomes.RAST.CDS.1077 or Lelliottia_amnigena_S4_bc4__testmultiplegenomes.RAST.CDS.1339 or Lelliottia_amnigena_S4_bc4__testmultiplegenomes.RAST.CDS.1487.
- ATP + 1,2-Diisoheptadecanoyl-sn-glycerol <=> ADP + 1,2-diisoheptadecanoyl-sn-glycerol 3-phosphate in the cytosol_0. isoheptadecanoyl-Diacylglycerol kinase (EC 2.7.1.107), encoded by Lelliottia_amnigena_S4_bc4__testmultiplegenomes.RAST.CDS.2671.
- CTP + 1,2-diisoheptadecanoyl-sn-glycerol 3-phosphate => PPi + H+ + CDP-1,2-diisoheptadecanoylglycerol in the cytosol_0. isoheptadecanoyl-phosphatidate cytidylyltransferase (EC 2.7.7.41), encoded by Lelliottia_amnigena_S4_bc4__testmultiplegenomes.RAST.CDS.3184.
- R-3-Hydroxyoctadecanoyl-acyl-carrierprotein- <=> H2O + trans-octadec-2-enoyl-[acyl-carrier protein] in the cytosol_0. 3-hydroxyacyl-[acyl-carrier-protein] dehydratase (n-C18:0) (EC 4.2.1.61), encoded by Lelliottia_amnigena_S4_bc4__testmultiplegenomes.RAST.CDS.3190.
- NADH + H+ + trans-octadec-2-enoyl-[acyl-carrier protein] <=> NAD + Octadecanoyl-ACP in the cytosol_0. enoyl-[acyl-carrier-protein] reductase (NADH) (n-C18:0) (EC 1.3.1.9), encoded by Lelliottia_amnigena_S4_bc4__testmultiplegenomes.RAST.CDS.194.
- 10-methyl-3-hydroxy-dodecanoyl-ACP <=> H2O + 10-methyl-trans-dodec-2-enoyl-ACP in the cytosol_0. 10-methyl-3-hydroxy-dodecanoyl-ACP hydro-lyase (EC 4.2.1.0), encoded by Lelliottia_amnigena_S4_bc4__testmultiplegenomes.RAST.CDS.3190 or Lelliottia_amnigena_S4_bc4__testmultiplegenomes.RAST.CDS.3869.
- NADH + H+ + 10-methyl-trans-dodec-2-enoyl-ACP => NAD + 10-methyl-dodecanoyl-ACP in the cytosol_0. 10-methyl-trans-dodec-2-enoyl-ACP:NAD+ oxidoreductase (A-specific) (EC 1.3.1.0), encoded by Lelliottia_amnigena_S4_bc4__testmultiplegenomes.RAST.CDS.194.
- hexadecanoyl-acp + Malonyl-acyl-carrierprotein- => CO2 + ACP + 3-Oxooctodecanoyl-ACP in the cytosol_0. 3-Oxooctodecanoyl-ACP:malonyl-[acyl-carrier-protein] C-acyltransferase (decarboxylating) (EC 2.3.1.0), encoded by Lelliottia_amnigena_S4_bc4__testmultiplegenomes.RAST.CDS.985 or Lelliottia_amnigena_S4_bc4__testmultiplegenomes.RAST.CDS.4011.
- NADPH + H+ + 3-Oxooctodecanoyl-ACP <=> NADP + 3-Hydroxyoctodecanoyl-ACP in the cytosol_0. 3-Hydroxyoctodecanoyl-ACP:NADP+ oxidoreductase (EC 1.1.1.0), encoded by Lelliottia_amnigena_S4_bc4__testmultiplegenomes.RAST.CDS.4009.
- 3-Hydroxyoctodecanoyl-ACP <=> H2O + trans-Octodec-2-enoyl-ACP in the cytosol_0. trans-Octodec-2-enoyl-ACP hydro-lyase (EC 4.2.1.0), encoded by Lelliottia_amnigena_S4_bc4__testmultiplegenomes.RAST.CDS.3190.
- 24 UDP-N-acetylglucosamine + Isopentadecanoyllipoteichoic acid (n=24), linked, unsubstituted <=> 24 UDP + Isopentadecanoyllipoteichoic acid (n=24), linked, N-acetyl-D-glucosamine in the cytosol_0. isopentadecanoyl-lipoteichoic acid synthesis (n=24), linked, N-acetylglucosamine substituted (EC 2.7.8.-), encoded by Lelliottia_amnigena_S4_bc4__testmultiplegenomes.RAST.CDS.2215 or Lelliottia_amnigena_S4_bc4__testmultiplegenomes.RAST.CDS.2214.
- H2O + 5-Hydroxyisourate => CO2 + H+ + (R)-Allantoin in the cytosol_0. rxn04132, encoded by unknown gene.
- NADH + 2 O2 + 2 NO => NAD + H+ + 2 Nitrate in the cytosol_0. nitric oxide, NAD(P)H2:oxygen oxidoreductase (EC 1.14.12.17), encoded by Lelliottia_amnigena_S4_bc4__testmultiplegenomes.RAST.CDS.1127.
- ATP + 1,2-Dianteisopentadecanoyl-sn-glycerol <=> ADP + 1,2-dianteisopentadecanoyl-sn-glycerol 3-phosphate in the cytosol_0. anteisopentadecanoyl-Diacylglycerol kinase (EC 2.7.1.107), encoded by Lelliottia_amnigena_S4_bc4__testmultiplegenomes.RAST.CDS.2671.
- CTP + 1,2-dianteisopentadecanoyl-sn-glycerol 3-phosphate => PPi + H+ + CDP-1,2-dianteisopentadecanoylglycerol in the cytosol_0. anteisopentadecanoyl-phosphatidate cytidylyltransferase (EC 2.7.7.41), encoded by Lelliottia_amnigena_S4_bc4__testmultiplegenomes.RAST.CDS.3184.
- O2 + Taurine + FMNH2 => H2O + FMN + H+ + Sulfite + Aminoacetaldehyde in the cytosol_0. FMN-dependent monooxygenase (taurine) (EC 1.14.14.5), encoded by Lelliottia_amnigena_S4_bc4__testmultiplegenomes.RAST.CDS.3856.
- 9-methyl-3-hydroxy-decanoyl-ACP <=> H2O + 9-methyl-trans-dec-2-enoyl-ACP in the cytosol_0. 9-methyl-3-hydroxy-decanoyl-ACP hydro-lyase (EC 4.2.1.0), encoded by Lelliottia_amnigena_S4_bc4__testmultiplegenomes.RAST.CDS.3869.
- NADH + H+ + 9-methyl-trans-dec-2-enoyl-ACP => NAD + 9-methyl-decanoyl-ACP in the cytosol_0. 9-methyl-trans-dec-2-enoyl-ACP:NAD+ oxidoreductase (A-specific) (EC 1.3.1.0), encoded by Lelliottia_amnigena_S4_bc4__testmultiplegenomes.RAST.CDS.194.
- H2O + 2-Acyl-sn-glycero-3-phosphoethanolamine tetradec-7-enoyl => H+ + Glycerophosphoethanolamine + tetradecenoate in the cytosol_0. Lysophospholipase L2 (2-acylglycerophosphoethanolamine, n-C14:1) (EC 3.1.1.5), encoded by Lelliottia_amnigena_S4_bc4__testmultiplegenomes.RAST.CDS.2182.
- ATP + CoA + fa1 => PPi + AMP + fa1coa in the cytosol_0. FACOAL140(ISO) (EC 6.2.1.3), encoded by Lelliottia_amnigena_S4_bc4__testmultiplegenomes.RAST.CDS.393 or Lelliottia_amnigena_S4_bc4__testmultiplegenomes.RAST.CDS.4302.
- H+ + Malonate => CO2 + Acetate in the cytosol_0. malonate carboxy lyase biotin independentbiotin dependent (EC 4.1.1.88, 4.1.1.89), encoded by Lelliottia_amnigena_S4_bc4__testmultiplegenomes.RAST.CDS.1967 or Lelliottia_amnigena_S4_bc4__testmultiplegenomes.RAST.CDS.1970 or Lelliottia_amnigena_S4_bc4__testmultiplegenomes.RAST.CDS.1968 or Lelliottia_amnigena_S4_bc4__testmultiplegenomes.RAST.CDS.1966.
- O2 + FMNH2 + ethanesulfonate => H2O + FMN + H+ + Acetaldehyde + Sulfite in the cytosol_0. FMNH2-dependent monooxygenase (ethanesulfonate), encoded by Lelliottia_amnigena_S4_bc4__testmultiplegenomes.RAST.CDS.3856.
- NADPH + 2 O2 + 2 NO => NADP + H+ + 2 Nitrate in the cytosol_0. nitric oxide, NADPH2:oxygen oxidoreductase (EC 1.14.12.17), encoded by Lelliottia_amnigena_S4_bc4__testmultiplegenomes.RAST.CDS.1127.
- Isopentenyldiphosphate + pendp => PPi + H+ + all-trans-Hexaprenyl diphosphate in the cytosol_0. PPTT (EC 2.5.1.-, 2.5.1.33), encoded by Lelliottia_amnigena_S4_bc4__testmultiplegenomes.RAST.CDS.1799 or Lelliottia_amnigena_S4_bc4__testmultiplegenomes.RAST.CDS.1798.
- Isopentenyldiphosphate + all-trans-Hexaprenyl diphosphate => PPi + H+ + all-trans-Heptaprenyl diphosphate in the cytosol_0. trans-hexaprenyltranstransferase (EC 2.5.1.-, 2.5.1.30), encoded by Lelliottia_amnigena_S4_bc4__testmultiplegenomes.RAST.CDS.1798 or Lelliottia_amnigena_S4_bc4__testmultiplegenomes.RAST.CDS.1799.
- NADH + H+ + 4-methyl-trans-pent-2-enoyl-ACP => NAD + 4-methyl-pentanoyl-ACP in the cytosol_0. 4-methyl-trans-pent-2-enoyl-ACP:NAD+ oxidoreductase (A-specific) (EC 1.3.1.0), encoded by Lelliottia_amnigena_S4_bc4__testmultiplegenomes.RAST.CDS.194.
- NADH + H+ + 12-methyl-trans-tridec-2-enoyl-ACP => NAD + 12-methyl-tridecanoyl-ACP in the cytosol_0. 12-methyl-trans-tridec-2-enoyl-ACP:NAD+ oxidoreductase (A-specific) (EC 1.3.1.0), encoded by Lelliottia_amnigena_S4_bc4__testmultiplegenomes.RAST.CDS.194.
- ATP + CoA + fa11 => PPi + AMP + fa11coa in the cytosol_0. FACOAL170(ISO) (EC 6.2.1.3), encoded by Lelliottia_amnigena_S4_bc4__testmultiplegenomes.RAST.CDS.393 or Lelliottia_amnigena_S4_bc4__testmultiplegenomes.RAST.CDS.4302.
- 4-methyl-3-hydroxy-hexanoyl-ACP <=> H2O + 4-methyl-trans-hex-2-enoyl-ACP in the cytosol_0. 4-methyl-3-hydroxy-hexanoyl-ACP hydro-lyase (EC 4.2.1.0), encoded by Lelliottia_amnigena_S4_bc4__testmultiplegenomes.RAST.CDS.3190 or Lelliottia_amnigena_S4_bc4__testmultiplegenomes.RAST.CDS.3869.
- NADH + H+ + 4-methyl-trans-hex-2-enoyl-ACP => NAD + 4-methyl-hexanoyl-ACP in the cytosol_0. 4-methyl-trans-hex-2-enoyl-ACP:NAD+ oxidoreductase (A-specific) (EC 1.3.1.0), encoded by Lelliottia_amnigena_S4_bc4__testmultiplegenomes.RAST.CDS.194.
- 24 UDP-N-acetylglucosamine + Stearoyllipoteichoic acid (n=24), linked, unsubstituted <=> 24 UDP + Stearoyllipoteichoic acid (n=24), linked, N-acetyl-D-glucosamine in the cytosol_0. stearoyl-lipoteichoic acid synthesis (n=24), linked, N-acetylglucosamine substituted (EC 2.7.8.-), encoded by Lelliottia_amnigena_S4_bc4__testmultiplegenomes.RAST.CDS.2214 or Lelliottia_amnigena_S4_bc4__testmultiplegenomes.RAST.CDS.2215.
- ATP + CoA + fa3 => PPi + AMP + fa3coa in the cytosol_0. FACOAL150(ISO) (EC 6.2.1.3), encoded by Lelliottia_amnigena_S4_bc4__testmultiplegenomes.RAST.CDS.393 or Lelliottia_amnigena_S4_bc4__testmultiplegenomes.RAST.CDS.4302.
- 24 UDP-N-acetylglucosamine + Isohexadecanoyllipoteichoic acid (n=24), linked, unsubstituted <=> 24 UDP + Isohexadecanoyllipoteichoic acid (n=24), linked, N-acetyl-D-glucosamine in the cytosol_0. isohexadecanoyl-lipoteichoic acid synthesis (n=24), linked, N-acetylglucosamine substituted (EC 2.7.8.-), encoded by Lelliottia_amnigena_S4_bc4__testmultiplegenomes.RAST.CDS.2215 or Lelliottia_amnigena_S4_bc4__testmultiplegenomes.RAST.CDS.2214.
- H2O + 2-tetradec-7-enoyl-sn-glycerol 3-phosphate => 2 H+ + Glycerol-3-phosphate + tetradecenoate in the cytosol_0. Lysophospholipase L2 (2-acylglycerophosphotidate, n-C14:1) (EC 3.1.1.5), encoded by Lelliottia_amnigena_S4_bc4__testmultiplegenomes.RAST.CDS.2182.
- H2O + three disacharide linked murein units (tetrapeptide crosslinked tetrapeptide (A2pm->D-ala) & tetrapeptide corsslinked tetrapeptide (A2pm->D-ala)) (middle of chain) <=> three disacharide linked murein units (tetrapeptide crosslinked tetrapeptide (A2pm->D-ala), one uncrosslinked tetrapaptide) (middle of chain) in the cytosol_0. murein D,D-endopeptidase (murein4px4px4p) (periplasm), encoded by Lelliottia_amnigena_S4_bc4__testmultiplegenomes.RAST.CDS.705 or Lelliottia_amnigena_S4_bc4__testmultiplegenomes.RAST.CDS.3749 or Lelliottia_amnigena_S4_bc4__testmultiplegenomes.RAST.CDS.704 or Lelliottia_amnigena_S4_bc4__testmultiplegenomes.RAST.CDS.3577 or Lelliottia_amnigena_S4_bc4__testmultiplegenomes.RAST.CDS.1791.
- ATP + 1,2-Diacyl-sn-glycerol didodecanoyl => ADP + 1,2-didodecanoyl-sn-glycerol 3-phosphate in the cytosol_0. diacylglycerol kinase (n-C12:0) (EC 2.7.1.107), encoded by Lelliottia_amnigena_S4_bc4__testmultiplegenomes.RAST.CDS.2671.
- CTP + 1,2-didodecanoyl-sn-glycerol 3-phosphate => PPi + H+ + CDP-1,2-didodecanoylglycerol in the cytosol_0. CDP-diacylglycerol synthetase (n-C12:0) (EC 2.7.7.41), encoded by Lelliottia_amnigena_S4_bc4__testmultiplegenomes.RAST.CDS.3184.
- H2O + CDP-1,2-didodecanoylglycerol => CMP + H+ + 1,2-didodecanoyl-sn-glycerol 3-phosphate in the cytosol_0. CDP-Diacylglycerol pyrophostatase (n-C12:0) (EC 3.6.1.26), encoded by Lelliottia_amnigena_S4_bc4__testmultiplegenomes.RAST.CDS.2271.
- O2 + FMNH2 + Isethionate => H2O + FMN + H+ + Sulfite + Glycolaldehyde in the cytosol_0. FMNH2-dependent monooxygenase (EC 1.14.14.5), encoded by Lelliottia_amnigena_S4_bc4__testmultiplegenomes.RAST.CDS.3856.
- H2O + XTP => Phosphate + H+ + XDP in the cytosol_0. nucleoside-triphosphatase (XTP) (EC 3.6.1.-, 3.6.1.15), encoded by Lelliottia_amnigena_S4_bc4__testmultiplegenomes.RAST.CDS.3014.
- H2O + GppppG <=> 2 GDP in the cytosol_0. Gp4G hydrolase, encoded by Lelliottia_amnigena_S4_bc4__testmultiplegenomes.RAST.CDS.3058.
- H2O + cellobiose 6-phoshate => D-Glucose + D-glucose-6-phosphate in the cytosol_0. 6 phospho beta D glucosyl 1 4 D glucose 6 phosphoglucohydrolase (EC 3.2.1.86), encoded by Lelliottia_amnigena_S4_bc4__testmultiplegenomes.RAST.CDS.837 or Lelliottia_amnigena_S4_bc4__testmultiplegenomes.RAST.CDS.2177 or Lelliottia_amnigena_S4_bc4__testmultiplegenomes.RAST.CDS.3722 or Lelliottia_amnigena_S4_bc4__testmultiplegenomes.RAST.CDS.2431 or Lelliottia_amnigena_S4_bc4__testmultiplegenomes.RAST.CDS.1077 or Lelliottia_amnigena_S4_bc4__testmultiplegenomes.RAST.CDS.1339 or Lelliottia_amnigena_S4_bc4__testmultiplegenomes.RAST.CDS.1487.
- NADH + H+ + 8-methyl-trans-non-2-enoyl-ACP => NAD + 8-methyl-nonanoyl-ACP in the cytosol_0. 8-methyl-trans-non-2-enoyl-ACP:NAD+ oxidoreductase (A-specific) (EC 1.3.1.0), encoded by Lelliottia_amnigena_S4_bc4__testmultiplegenomes.RAST.CDS.194.
- ATP + NH3 + Undecaprenyl-diphospho-N-acetylmuramoyl--N-acetylglucosamine-L-ala-D-glu-meso-2-6-diaminopimeloyl-D-ala-D-ala => ADP + Phosphate + H+ + Undecaprenyl-diphospho-N-acetylmuramoyl-(N-acetylglucosamine)-L-alanyl-D-glutaminyl-meso-2,6-diaminopimeloyl-D-alanyl-D-alanine in the cytosol_0. Undecaprenyl-diphospho-N-acetylmuramoyl-(N-acetylglucosamine)- (EC 6.3.1.2), encoded by Lelliottia_amnigena_S4_bc4__testmultiplegenomes.RAST.CDS.2331.
- H2O + 5-Hydroxyisourate => CO2 + H+ + Allantoin in the cytosol_0. rxn04133, encoded by unknown gene.
- (R)-3-hydroxy-cis-myristol-7-eoyl-[acyl-carrier protein] <=> H2O + trans-3-cis-7-myristoleoyl-[acyl-carrier protein] in the cytosol_0. 3-hydroxyacyl-[acyl-carrier-protein] dehydratase (n-C14:1) (EC 4.2.1.61), encoded by Lelliottia_amnigena_S4_bc4__testmultiplegenomes.RAST.CDS.3190 or Lelliottia_amnigena_S4_bc4__testmultiplegenomes.RAST.CDS.3869.
- H2O + Acetamide => NH3 + Acetate in the cytosol_0. Acetamide amidohydrolase (EC 3.5.1.4), encoded by Lelliottia_amnigena_S4_bc4__testmultiplegenomes.RAST.CDS.3229 or Lelliottia_amnigena_S4_bc4__testmultiplegenomes.RAST.CDS.3570.
- 24 UDP-N-acetylglucosamine + Myristoyllipoteichoic acid (n=24), linked, unsubstituted <=> 24 UDP + Myristoyllipoteichoic acid (n=24), linked, N-acetyl-D-glucosamine in the cytosol_0. myristoyl-lipoteichoic acid synthesis (n=24), linked, N-acetylglucosamine substituted (EC 2.7.8.-), encoded by Lelliottia_amnigena_S4_bc4__testmultiplegenomes.RAST.CDS.2214 or Lelliottia_amnigena_S4_bc4__testmultiplegenomes.RAST.CDS.2215.
- H2O + NAD + AIR <=> NADH + 2 Formate + 4 H+ + 4-Amino-5-phosphomethyl-2-methylpyrimidine in the cytosol_0. 4-amino-2-methyl-5-phosphomethylpyrimidine synthetase, encoded by Lelliottia_amnigena_S4_bc4__testmultiplegenomes.RAST.CDS.2628 or Lelliottia_amnigena_S4_bc4__testmultiplegenomes.RAST.CDS.2627.
- ATP + 1,2-Diisotetradecanoyl-sn-glycerol <=> ADP + 1,2-diisotetradecanoyl-sn-glycerol 3-phosphate in the cytosol_0. isotetradecanoyl-Diacylglycerol kinase (EC 2.7.1.107), encoded by Lelliottia_amnigena_S4_bc4__testmultiplegenomes.RAST.CDS.2671.
- CTP + 1,2-diisotetradecanoyl-sn-glycerol 3-phosphate => PPi + H+ + CDP-1,2-diisotetradecanoylglycerol in the cytosol_0. isotetradecanoyl-phosphatidate cytidylyltransferase (EC 2.7.7.41), encoded by Lelliottia_amnigena_S4_bc4__testmultiplegenomes.RAST.CDS.3184.
- 24 UDP-N-acetylglucosamine + Isotetradecanoyllipoteichoic acid (n=24), linked, unsubstituted <=> 24 UDP + Isotetradecanoyllipoteichoic acid (n=24), linked, N-acetyl-D-glucosamine in the cytosol_0. isotetradecanoyl-lipoteichoic acid synthesis (n=24), linked, N-acetylglucosamine substituted (EC 2.7.8.-), encoded by Lelliottia_amnigena_S4_bc4__testmultiplegenomes.RAST.CDS.2214 or Lelliottia_amnigena_S4_bc4__testmultiplegenomes.RAST.CDS.2215.
- ATP + PPi + H+ <=> ADP + Triphosphate in the cytosol_0. polyphosphate kinase (EC 2.7.4.1), encoded by Lelliottia_amnigena_S4_bc4__testmultiplegenomes.RAST.CDS.1081.
- H2O + Triphosphate => Phosphate + PPi + 2 H+ in the cytosol_0. Triphosphate phosphohydrolase (EC 3.6.1.1, 3.6.1.25), encoded by Lelliottia_amnigena_S4_bc4__testmultiplegenomes.RAST.CDS.1657.
- AMP + Triphosphate <=> ADP + PPi in the cytosol_0. adenylate kinase (Inorganic triphosphate), encoded by Lelliottia_amnigena_S4_bc4__testmultiplegenomes.RAST.CDS.3393.
- 2 ATP + Reduced-Flavoproteins + 2 Cbi(II) <=> 3 H+ + 2 Triphosphate + 2 Adenosyl cobinamide + Oxidized-Flavoproteins in the cytosol_0. rxn42230_c0 (EC 2.5.1.17), encoded by Lelliottia_amnigena_S4_bc4__testmultiplegenomes.RAST.CDS.218.
- H2O + TTP => PPi + 2 H+ + dTMP in the cytosol_0. Nucleoside triphosphate pyrophosphorylase (dttp) (EC 3.6.1.-), encoded by Lelliottia_amnigena_S4_bc4__testmultiplegenomes.RAST.CDS.1390.
- ATP + 1,2-Diacyl-sn-glycerol ditetradecanoyl => ADP + 1,2-ditetradecanoyl-sn-glycerol 3-phosphate in the cytosol_0. diacylglycerol kinase (n-C14:0) (EC 2.7.1.107), encoded by Lelliottia_amnigena_S4_bc4__testmultiplegenomes.RAST.CDS.2671.
- 2-Oxobutyrate + 2-Hydroxyethyl-ThPP <=> TPP + 2-Aceto-2-hydroxybutanoate in the cytosol_0. (S)-2-Aceto-2-hydroxybutanoate pyruvate-lyase (carboxylating) (EC 2.2.1.6), encoded by (Lelliottia_amnigena_S4_bc4__testmultiplegenomes.RAST.CDS.2420 or Lelliottia_amnigena_S4_bc4__testmultiplegenomes.RAST.CDS.2230 or Lelliottia_amnigena_S4_bc4__testmultiplegenomes.RAST.CDS.3086) and (Lelliottia_amnigena_S4_bc4__testmultiplegenomes.RAST.CDS.2231 or Lelliottia_amnigena_S4_bc4__testmultiplegenomes.RAST.CDS.2419 or Lelliottia_amnigena_S4_bc4__testmultiplegenomes.RAST.CDS.3085).
- NAD + 4-(Phosphonooxy)-threonine => NADH + CO2 + 3-Amino-2-oxopropyl phosphate in the cytosol_0. 4-(phosphonooxy)threonine:NAD oxidoreductase (EC 1.1.1.262), encoded by Lelliottia_amnigena_S4_bc4__testmultiplegenomes.RAST.CDS.3061.
- ATP + 1,2-Diacyl-sn-glycerol dihexadec-9-enoyl => ADP + 1,2-dihexadec-9-enoyl-sn-glycerol 3-phosphate in the cytosol_0. diacylglycerol kinase (n-C16:1) (EC 2.7.1.107), encoded by Lelliottia_amnigena_S4_bc4__testmultiplegenomes.RAST.CDS.2671.
- CTP + 1,2-dihexadec-9-enoyl-sn-glycerol 3-phosphate => PPi + H+ + CDP-1,2-dihexadec-9-enoylglycerol in the cytosol_0. CDP-diacylglycerol synthetase (n-C16:1) (EC 2.7.7.41), encoded by Lelliottia_amnigena_S4_bc4__testmultiplegenomes.RAST.CDS.3184.
- H2O + CDP-1,2-dihexadec-9-enoylglycerol => CMP + H+ + 1,2-dihexadec-9-enoyl-sn-glycerol 3-phosphate in the cytosol_0. CDP-Diacylglycerol pyrophostatase (n-C16:1) (EC 3.6.1.26), encoded by Lelliottia_amnigena_S4_bc4__testmultiplegenomes.RAST.CDS.2271.
- Lipid IV(A) + Undecaprenyl phosphate alpha-L-Ara4N <=> (2Z,6Z,10Z,14Z,18Z,22Z,26Z,30Z,34E,38E)-3,7,11,15,19,23,27,31,35,39,43-undecamethyltetratetraconta-2,6,10,14,18,22,26,30,34,38,42-undecaen-1-yl phosphate + Lipid IIA in the cytosol_0. 4 amino 4 deoxy alpha L arabinopyranosyl ditrans octacis undecaprenyl phosphate lipid IVA 4 amino 4 deoxy beta L arabinopyranosyltransferase (EC 2.4.2.43), encoded by Lelliottia_amnigena_S4_bc4__testmultiplegenomes.RAST.CDS.73.
- Enterobactin + fe3 => Fe-enterochlin in the extracellular_0. enterobactin Fe(III) binding (spontaneous), encoded by unknown gene.
- 3 (2,3-Dihydroxybenzoyl)adenylate + 3 (L-Seryl)adenylate <=> 6 AMP + 9 H+ + Enterobactin in the cytosol_0. enterochelin synthase, encoded by Lelliottia_amnigena_S4_bc4__testmultiplegenomes.RAST.CDS.3513.
- heptosyl-heptosyl-kdo2-lipidA + ATP => 4 H+ + ADP + phospho-heptosyl-heptosyl-kdo2-lipidA in the cytosol_0. LPS heptose kinase I (LPS core synthesis), encoded by unknown gene.
- ADP-L-glycero-D-manno-heptose + phospho-heptosyl-heptosyl-kdo2-lipidA <=> ADP + heptosyl-phospho-heptosyl-heptosyl-kdo2-lipidA in the cytosol_0. heptosyltransferase III (LPS core synthesis), encoded by Lelliottia_amnigena_S4_bc4__testmultiplegenomes.RAST.CDS.2520.
- ATP + heptosyl-phospho-heptosyl-heptosyl-kdo2-lipidA => phospho-heptosyl-phospho-heptosyl-heptosyl-kdo2-lipidA + H+ + ADP in the cytosol_0. LPS heptose kinase II (LPS core synthesis), encoded by unknown gene.
- phospho-heptosyl-phospho-heptosyl-heptosyl-kdo2-lipidA + CMP-KDO => CMP + H+ + kdo-phospho-heptosyl-phospho-heptosyl-heptosyl-kdo2-lipidA in the cytosol_0. 3-deoxy-D-manno-octulosonic acid transferase III (LPS core biosynthesis), encoded by unknown gene.
- kdo-phospho-heptosyl-phospho-heptosyl-heptosyl-kdo2-lipidA + 4 H+ + dTDP-rhamnose => inner core oligosaccharide lipid A + dTDP in the cytosol_0. rhamnosyltransferase I (LPS core biosynthesis), encoded by unknown gene.
- UDP-glucose + inner core oligosaccharide lipid A => 4 H+ + glucosyl-inner core oligosaccharide lipid A + UDP in the cytosol_0. glucosyltransferase I (LPS core synthesis), encoded by unknown gene.
- glucosyl-inner core oligosaccharide lipid A + UDP-glucose => UDP + galactosyl-glucosyl-inner core oligosaccharide lipid A in the cytosol_0. galactosyltransferase I (LPS core synthesis), encoded by unknown gene.
- galactosyl-glucosyl-inner core oligosaccharide lipid A + UDP-glucose => UDP + glucosyl-galactosyl-glucosyl-inner core oligosaccharide lipid A in the cytosol_0. glucosyltransferase II (LPS core synthesis), encoded by unknown gene.
- UDP-glucose + glucosyl-galactosyl-glucosyl-inner core oligosaccharide lipid A => glucosyl-glucosyl-galactosyl-glucosyl-inner core oligosaccharide lipid A + UDP in the cytosol_0. glucosyltransferase III (LPS core synthesis), encoded by unknown gene.
- ADP-L-glycero-D-manno-heptose + glucosyl-glucosyl-galactosyl-glucosyl-inner core oligosaccharide lipid A => core oligosaccharide lipid A + ADP in the cytosol_0. heptosyltransferase IV (LPS core synthesis), encoded by unknown gene.
- 2-C-methyl-D-erythritol2-4-cyclodiphosphate + Protein dithiol => 1-Hydroxy-2-methyl-2-butenyl 4-diphosphate + Protein disulfide + H2O in the cytosol_0. (E)-4-hydroxy-3-methylbut-2-en-1-yl-diphosphate:protein-disulfide (EC 1.17.4.3), encoded by unknown gene.
- CO2 + Acetyl-CoA + H+ + Reducedferredoxin => CoA + Pyruvate + Oxidizedferredoxin in the cytosol_0. pyruvate ferredoxin oxidoreductase (EC 1.2.7.1), encoded by Lelliottia_amnigena_S4_bc4__testmultiplegenomes.RAST.CDS.143 or Lelliottia_amnigena_S4_bc4__testmultiplegenomes.RAST.CDS.144.
- 2 H+ + 2 Reducedferredoxin <=> 2 Oxidizedferredoxin + H2 in the cytosol_0. hydrogen ferredoxin oxidoreductase (EC 1.12.7.2, 1.12.99.-), encoded by Lelliottia_amnigena_S4_bc4__testmultiplegenomes.RAST.CDS.3416 or Lelliottia_amnigena_S4_bc4__testmultiplegenomes.RAST.CDS.3052 or Lelliottia_amnigena_S4_bc4__testmultiplegenomes.RAST.CDS.3051 or Lelliottia_amnigena_S4_bc4__testmultiplegenomes.RAST.CDS.3775 or Lelliottia_amnigena_S4_bc4__testmultiplegenomes.RAST.CDS.3772.
- NADPH + 2 Oxidizedferredoxin => NADP + H+ + 2 Reducedferredoxin in the cytosol_0. Ferredoxin:NADP+ oxidoreductase (EC 1.18.1.2), encoded by Lelliottia_amnigena_S4_bc4__testmultiplegenomes.RAST.CDS.2266.
- NADP + H+ + Reducedferredoxin => NADPH + Oxidizedferredoxin in the cytosol_0. Ferredoxin:NADP+ oxidoreductase (EC 1.18.1.2), encoded by Lelliottia_amnigena_S4_bc4__testmultiplegenomes.RAST.CDS.2266.
- ATP + H2CO3 + Holo-[carboxylase] => ADP + Phosphate + H+ + Carboxybiotin-carboxyl-carrier protein in the cytosol_0. biotin-carboxyl-carrier-protein:carbon-dioxide ligase (ADP-forming) (EC 6.3.4.14), encoded by (Lelliottia_amnigena_S4_bc4__testmultiplegenomes.RAST.CDS.2151 or Lelliottia_amnigena_S4_bc4__testmultiplegenomes.RAST.CDS.2152) and Lelliottia_amnigena_S4_bc4__testmultiplegenomes.RAST.CDS.1874 and Lelliottia_amnigena_S4_bc4__testmultiplegenomes.RAST.CDS.1875.
- Acetyl-CoA + Carboxybiotin-carboxyl-carrier protein => Malonyl-CoA + Holo-[carboxylase] in the cytosol_0. Acetyl-CoA:carbon-dioxide ligase (ADP-forming) (EC 6.4.1.2), encoded by Lelliottia_amnigena_S4_bc4__testmultiplegenomes.RAST.CDS.3195 and Lelliottia_amnigena_S4_bc4__testmultiplegenomes.RAST.CDS.979.
- NADH + 2 H+ + Riboflavin <=> NAD + Reduced riboflavin in the cytosol_0. reduced riboflavin NAD plus oxidoreductase (EC 1.5.1.30, 1.5.1.41), encoded by Lelliottia_amnigena_S4_bc4__testmultiplegenomes.RAST.CDS.2162.
- NADP + Reduced riboflavin <=> NADPH + 2 H+ + Riboflavin in the cytosol_0. reduced-riboflavin:NADP+ oxidoreductase (EC 1.5.1.30, 1.5.1.41), encoded by Lelliottia_amnigena_S4_bc4__testmultiplegenomes.RAST.CDS.2162.